Protein biosynthesis > organelle machinery > translation termination > peptide chain release factor (PrfA)
Setaria italica, MapMan bin assignment (PLAZA 5.0)

Identifier: 17.7.5.1
Parent bin: Protein biosynthesis > organelle machinery > translation termination

Genes assigned to this bin (2):
- Seita.3G053700
- Seita.8G220100
